Phenylalanine metabolism in Bacillus cereus Rock3 28
Subsystem of AGORA2 Bacillus cereus Rock3 28, a genome-scale metabolic model of Bacillus cereus Rock3 28, version 2.01. It holds 11 reactions and 14 genes.

- D-Erythrose 4-phosphate + H2O + Phosphoenolpyruvate -> 2-Dehydro-3-deoxy-D-arabino-heptonate 7-phosphate + phosphate in the cytosol. 3-deoxy-D-arabino-heptulosonate 7-phosphate synthetase (EC 4.1.2.15), encoded by unknown genes and (Bacillus_cereus_Rock3_28__.RAST.CDS.4470 or Bacillus_cereus_Rock3_28__.RAST.CDS.2614). MetaNetX MNXR1486.
- 2-Dehydro-3-deoxy-D-arabino-heptonate 7-phosphate -> 3-Dehydroquinate + phosphate in the cytosol. 3-dehydroquinate synthase (EC 4.2.3.4), encoded by Bacillus_cereus_Rock3_28__.RAST.CDS.1519. MetaNetX MNXR1594.
- 3-Dehydroquinate -> 3-Dehydroshikimate + H2O in the cytosol. 3-dehydroquinate dehydratase, irreversible (EC 4.2.1.10), encoded by Bacillus_cereus_Rock3_28__.RAST.CDS.4160. MetaNetX MNXR55233.
- 3-Dehydroshikimate + H+ + NADPH <-> NADP+ + Shikimate in the cytosol. shikimate dehydrogenase (EC 1.1.1.25), encoded by Bacillus_cereus_Rock3_28__.RAST.CDS.4244. MetaNetX MNXR55917.
- ATP + Shikimate -> ADP + H+ + Shikimate 5-phosphate in the cytosol. shikimate kinase (EC 2.7.1.71), encoded by Bacillus_cereus_Rock3_28__.RAST.CDS.4123. MetaNetX MNXR4842.
- Phosphoenolpyruvate + Shikimate 5-phosphate <-> 5-O-(1-Carboxyvinyl)-3-phosphoshikimate + phosphate in the cytosol. 3-phosphoshikimate 1-carboxyvinyltransferase (EC 2.5.1.19), encoded by Bacillus_cereus_Rock3_28__.RAST.CDS.2618. MetaNetX MNXR4464.
- 5-O-(1-Carboxyvinyl)-3-phosphoshikimate -> chorismate + phosphate in the cytosol. chorismate synthase (EC 4.2.3.5), encoded by Bacillus_cereus_Rock3_28__.RAST.CDS.1520 or Bacillus_cereus_Rock3_28__.RAST.CDS.2615. MetaNetX MNXR1160.
- L-Arogenate + Oxaloacetate <-> L-aspartate + Prephenate in the cytosol. L-arogenate:2-oxoglutarate aminotransferase (EC 2.6.1.57), encoded by Bacillus_cereus_Rock3_28__.RAST.CDS.1490 or (Bacillus_cereus_Rock3_28__.RAST.CDS.2616 or Bacillus_cereus_Rock3_28__.RAST.CDS.1518). MetaNetX MNXR8691.
- H+ + Prephenate -> CO2 + H2O + keto-phenylpyruvate in the cytosol. prephenate dehydratase (EC 4.2.1.51), encoded by Bacillus_cereus_Rock3_28__.RAST.CDS.4451. MetaNetX MNXR4404.
- 2-Oxoglutarate + L-phenylalanine <-> L-glutamate + keto-phenylpyruvate in the cytosol. Phenylalanine Transaminase (EC 2.6.1.1, 2.6.1.42, 2.6.1.5, 2.6.1.57, 2.6.1.58, 2.6.1.9), encoded by Bacillus_cereus_Rock3_28__.RAST.CDS.1490 or ((Bacillus_cereus_Rock3_28__.RAST.CDS.2616 or Bacillus_cereus_Rock3_28__.RAST.CDS.1518) and (Bacillus_cereus_Rock3_28__.RAST.CDS.2616 or Bacillus_cereus_Rock3_28__.RAST.CDS.1518)). Rhea 25155; KEGG R00694; MetaNetX MNXR102631.
- O2 + keto-phenylpyruvate -> 2-Hydroxyphenylacetate + CO2 in the cytosol. Phenylpyruvate:Oxygen Oxidoreductase (Hydroxylating, Decarboxylating) (EC 1.13.11.27), encoded by Bacillus_cereus_Rock3_28__.RAST.CDS.239. Rhea 31110; KEGG R01372; MetaNetX MNXR103126.